Pathway: Vancomycin resistance - Chloroflexus aggregans
KEGG pathway cag01502
Organism: Chloroflexus aggregans (Prokaryotes > Bacteria > Chloroflexota > Chloroflexus)
The steps and any description are KEGG's general ones. This genome's genes are matched to them by orthology.
Class: Human Diseases > Drug resistance: antimicrobial

## Genes
- Cagg_2848: phospho-N-acetylmuramoyl-pentapeptide-transferase [K01000; EC 2.7.8.13]
- Cagg_2520: Alr-MurF fusion protein [K01798; EC 5.1.1.1, 6.3.2.10]
- Cagg_2856: D-alanine-D-alanine ligase [K01921; EC 6.3.2.4]
- Cagg_2847: UDP-N-acetylmuramoyl-tripeptide--D-alanyl-D-alanine ligase [K01929; EC 6.3.2.10]
- Cagg_2852: UDP-N-acetylglucosamine--N-acetylmuramyl-(pentapeptide) pyrophosphoryl-undecaprenol N-acetylglucosamine transferase [K02563; EC 2.4.1.227]
